EMBL GEMs Phycicoccus dokdonensis DSM 22329: Lipids
Organism: Phycicoccus dokdonensis DSM 22329
5 reactions and 4 genes.
The model file names no subsystems; reactions are grouped by the subsystem or pathway that their identifiers have in BiGG, VMH, KEGG or MetaCyc, so a group may be only a fragment of its pathway.

1. Acetyl CoA C acyltransferase  decanoyl CoA, EC 2.3.1.16
   Acetyl-CoA + Decanoyl CoA <-> 3-Oxododecanoyl-CoA + Coenzyme A  (cytosol)
   Genes: WP_091785251.1

2. Acetyl CoA C acyltransferase  dodecanoyl CoA
   Acetyl-CoA + Dodecanoyl CoA n C120CoA <-> 3-Oxotetradecanoyl-CoA + Coenzyme A  (cytosol)
   Genes: WP_091785251.1

3. Acyl CoA dehydrogenase  2 methylbutnoyl CoA, EC 1.3.99.2
   O2 + 2 2-Methylbutanoyl-CoA -> 2 H2O + 2 Trans-2-Methylbut-2-enoyl-CoA  (cytosol)
   Genes: WP_091784722.1

4. Acyl CoA dehydrogenase  decanoyl CoA, EC 1.1.1, 1.3.99.3
   Nicotinamide adenine dinucleotide + Decanoyl CoA <-> Trans-Dec-2-enoyl-CoA + H+ + Nicotinamide adenine dinucleotide - reduced  (cytosol)
   Genes: WP_091784676.1 or WP_091785827.1

5. Acyl CoA dehydrogenase  dodecanoyl CoA
   Nicotinamide adenine dinucleotide + Dodecanoyl CoA n C120CoA <-> H+ + Nicotinamide adenine dinucleotide - reduced + Trans Dodec 2 enoyl CoA  (cytosol)
   Genes: WP_091784676.1 or WP_091785827.1